Protein lipoylation via endogenous pathway in Rubrivirga marina

Class: Protein modification. Proteins placed by automatic annotation (unreviewed entries).

Sub-pathway: protein N(6)-(lipoyl)lysine from octanoyl-[acyl-carrier-protein]
Step 1 of 2: lipoyl(octanoyl) transferase (EC 2.3.1.181). Genes: lipB (BSZ37_20065, A0A271J4V6)
  octanoyl-[ACP] + L-lysyl-[protein] = N(6)-octanoyl-L-lysyl-[protein] + holo-[ACP] + H(+) [RHEA:17665]
Step 2 of 2: lipoyl synthase (EC 2.8.1.8). Genes: lipA (BSZ37_09745, A0A271J5Z1)
  [[Fe-S] cluster scaffold protein carrying a second [4Fe-4S](2+) cluster] + N(6)-octanoyl-L-lysyl-[protein] + 2 oxidized [2Fe-2S]-[ferredoxin] + 2 S-adenosyl-L-methionine + 4 H(+) = [[Fe-S] cluster scaffold protein] + N(6)-[(R)-dihydrolipoyl]-L-lysyl-[protein] + 4 Fe(3+) + 2 hydrogen sulfide + 2 5'-deoxyadenosine + 2 L-methionine + 2 reduced [2Fe-2S]-[ferredoxin] [RHEA:16585]
